Organism: Microbacterium bovistercoris. Proteins placed by automatic annotation (unreviewed entries).

Member: thymidylate synthase (EC 2.1.1.45). Genes: thyA (DY023_07310, A0A371NUW4)
  dUMP + (6R)-5,10-methylene-5,6,7,8-tetrahydrofolate = 7,8-dihydrofolate + dTMP [RHEA:12104]

Pathway: dTTP biosynthesis (pyrimidine metabolism) in Microbacterium bovistercoris.
